Glyoxylate and dicarboxylate metabolism - Martelella sp. AD-3
KEGG pathway maad00630
Organism: Martelella sp. AD-3 (Prokaryotes > Bacteria > Alphaproteobacteria > Martelella)
Projected from a reference pathway through KEGG orthologs, so not all of it need apply to this organism.
Class: Metabolism > Carbohydrate metabolism

Glyoxylate cycle (module M00012, complete in this genome):
Step 1: Acetyl-CoA + Oxaloacetate <=> Citrate. Citrate + CoA <=> Acetyl-CoA + H2O + Oxaloacetate (R00351, EC 2.3.3.1). Catalysed by citrate synthase: gltA (AZF01_09955), AZF01_14270.
Step 2: Citrate <=> cis-Aconitate. Citrate <=> cis-Aconitate + H2O (R01325, EC 4.2.1.3). Catalysed by aconitate hydratase: AZF01_15940.
Step 3: cis-Aconitate <=> Isocitrate. Isocitrate <=> cis-Aconitate + H2O (R01900, EC 4.2.1.3). Catalysed by aconitate hydratase: AZF01_15940.
Step 4: Isocitrate => Glyoxylate. Isocitrate <=> Succinate + Glyoxylate (R00479, EC 4.1.3.1). Catalysed by isocitrate/methylisocitrate lyase: AZF01_10555.
Step 5: Acetyl-CoA + Glyoxylate <=> (S)-Malate. (S)-Malate + CoA <=> Acetyl-CoA + H2O + Glyoxylate (R00472, EC 2.3.3.9). Catalysed by malate synthase: AZF01_20960.
Step 6: (S)-Malate <=> Oxaloacetate. (S)-Malate + NAD+ <=> Oxaloacetate + NADH + H+ (R00342, EC 1.1.1.37). Catalysed by malate dehydrogenase: AZF01_04145.

Further reactions:
  Acetyl-CoA => Acetoacetyl-CoA. 2 Acetyl-CoA <=> CoA + Acetoacetyl-CoA (R00238, EC 2.3.1.9). Catalysed by acetyl-CoA C-acetyltransferase: AZF01_22050, AZF01_03795.
  2-Phosphoglycolate => Glycolate. 2-Phosphoglycolate + H2O <=> Glycolate + Orthophosphate (R01334, EC 3.1.3.18). Catalysed by phosphoglycolate phosphatase: AZF01_21595, AZF01_09020, AZF01_09025, AZF01_11285.
  Glycolate + Oxygen <=> Glyoxylate + Hydrogen peroxide (R00475, EC 1.1.3.15). Catalysed by glycolate dehydrogenase FAD-linked subunit: AZF01_13025; glycolate dehydrogenase FAD-binding subunit: AZF01_13030; glycolate dehydrogenase iron-sulfur subunit: AZF01_13040.
  Hydrogen peroxide => Oxygen. 2 Hydrogen peroxide <=> Oxygen + 2 H2O (R00009, EC 1.11.1.6). Catalysed by catalase: AZF01_12985.
  Glycine => L-Serine. 5,10-Methylenetetrahydrofolate + Glycine + H2O <=> Tetrahydrofolate + L-Serine (R00945, EC 2.1.2.1). Catalysed by glycine hydroxymethyltransferase: glyA (AZF01_04780).
  Hydroxypyruvate => D-Glycerate. D-Glycerate + NAD+ <=> Hydroxypyruvate + NADH + H+ (R01388, EC 1.1.1.26, 1.1.1.81). Catalysed by glyoxylate reductase: AZF01_16960; glyoxylate/hydroxypyruvate reductase: AZF01_00085.
  Hydroxypyruvate => D-Glycerate. D-Glycerate + NADP+ <=> Hydroxypyruvate + NADPH + H+ (R01392, EC 1.1.1.79, 1.1.1.81). Catalysed by glyoxylate/hydroxypyruvate reductase: AZF01_00085.
  Glycine => Ammonia. Glycine + Tetrahydrofolate + NAD+ <=> 5,10-Methylenetetrahydrofolate + Ammonia + CO2 + NADH + H+ (R01221, EC 1.4.1.27). Catalysed by glycine cleavage system P protein (glycine dehydrogenase): AZF01_08995; dihydrolipoyl dehydrogenase: AZF01_04180, AZF01_10030; glycine cleavage system T protein (aminomethyltransferase): gcvT (AZF01_09005); glycine cleavage system H protein: AZF01_09000.
  Glycolate <=> Glyoxylate. Glycolate + NADP+ <=> Glyoxylate + NADPH + H+ (R00465, EC 1.1.1.79). Catalysed by glyoxylate/hydroxypyruvate reductase: AZF01_00085.
  Glycolate => Glyoxylate. Glycolate + Acceptor <=> Glyoxylate + Reduced acceptor (R00476, EC 1.1.99.14). Catalysed by glycolate dehydrogenase FAD-linked subunit: AZF01_13025; glycolate dehydrogenase FAD-binding subunit: AZF01_13030; glycolate dehydrogenase iron-sulfur subunit: AZF01_13040.
  Glycolate <=> Glyoxylate. Glycolate + NAD+ <=> Glyoxylate + NADH + H+ (R00717, EC 1.1.1.26). Catalysed by glyoxylate reductase: AZF01_16960.
  L-Glutamate => L-Glutamine. ATP + L-Glutamate + Ammonia <=> ADP + Orthophosphate + L-Glutamine (R00253, EC 6.3.1.2). Catalysed by glutamine synthetase: AZF01_06275, AZF01_15050, glnA (AZF01_09805).
  Hydroxypyruvate <=> 2-Hydroxy-3-oxopropanoate (R01394, EC 5.3.1.22). Catalysed by hydroxypyruvate isomerase: AZF01_14530, AZF01_11380.
  D-Glycerate <=> 2-Hydroxy-3-oxopropanoate. D-Glycerate + NAD+ <=> 2-Hydroxy-3-oxopropanoate + NADH + H+ (R01745, EC 1.1.1.60). Catalysed by 2-hydroxy-3-oxopropionate reductase: AZF01_14535, AZF01_21175.
  D-Glycerate <=> 2-Hydroxy-3-oxopropanoate. D-Glycerate + NADP+ <=> 2-Hydroxy-3-oxopropanoate + NADPH + H+ (R01747, EC 1.1.1.60). Catalysed by 2-hydroxy-3-oxopropionate reductase: AZF01_14535, AZF01_21175.
  D-Glycerate => 2-Phospho-D-glycerate. D-Glycerate + ATP <=> 2-Phospho-D-glycerate + ADP (R08572, EC 2.7.1.165). Catalysed by glycerate 2-kinase: AZF01_03535.
  Acetate => Acetyl-CoA. ATP + Acetate + CoA <=> AMP + Diphosphate + Acetyl-CoA (R00235, EC 6.2.1.1). Catalysed by acetyl-CoA synthetase: AZF01_20245.
  4-Hydroxy-2-oxoglutarate <=> Pyruvate + Glyoxylate (R00470, EC 4.1.3.42). Catalysed by 2-dehydro-3-deoxyphosphogluconate aldolase / (4S)-4-hydroxy-2-oxoglutarate aldolase: AZF01_20815.
  N-Formylderivatives => Formate. N-Formyl-L-glutamate + H2O <=> Formate + L-Glutamate (R00525, EC 3.5.1.68). Catalysed by N-formylglutamate deformylase: AZF01_00550.
  N-Formylderivatives => Formate. 10-Formyltetrahydrofolate + H2O <=> Formate + Tetrahydrofolate (R00944, EC 3.5.1.10). Catalysed by formyltetrahydrofolate deformylase: purU (AZF01_20350), purU (AZF01_02370).

Modules complete in this genome:
  Glyoxylate cycle (M00012)
  Glycine cleavage system (M00621)
